Organism: Asparagus officinalis
Source: MapMan bin assignment (PLAZA 5.0)

Genes assigned to this bin (1):
- evm.TU.AsparagusV1_03.1015.V1.1

MapMan bin: Vesicle trafficking > Golgi-ER retrograde trafficking > vesicle tethering > DSL1 tethering complex > component MIP2
Identifier: 22.2.3.2.3
Parent bin: Vesicle trafficking > Golgi-ER retrograde trafficking > vesicle tethering > DSL1 tethering complex
